UMP biosynthesis via de novo pathway in Haloarcula taiwanensis

Class: Pyrimidine metabolism. Proteins placed by automatic annotation (unreviewed entries).

Sub-pathway: (S)-dihydroorotate from bicarbonate
Step 1 of 3: carbamoyl-phosphate synthase (glutamine-hydrolyzing) (EC 6.3.5.5); glutaminase (EC 3.5.1.2). Genes: carA (BVU17_02960, A0A2H4ZVP4)
  hydrogencarbonate + L-glutamine + 2 ATP + H2O = carbamoyl phosphate + L-glutamate + 2 ADP + phosphate + 2 H(+) [RHEA:18633]
  L-glutamine + H2O = L-glutamate + NH4(+) [RHEA:15889]
Step 1 of 3: carbamoyl-phosphate synthase (glutamine-hydrolyzing) (EC 6.3.5.5); carbamoyl-phosphate synthase (ammonia) (EC 6.3.4.16). Genes: carB (BVU17_02945, A0A2H4ZVK4)
  hydrogencarbonate + L-glutamine + 2 ATP + H2O = carbamoyl phosphate + L-glutamate + 2 ADP + phosphate + 2 H(+) [RHEA:18633]
  hydrogencarbonate + NH4(+) + 2 ATP = carbamoyl phosphate + 2 ADP + phosphate + 2 H(+) [RHEA:18029]
Step 2 of 3: aspartate carbamoyltransferase (EC 2.1.3.2). Genes: pyrB (BVU17_08795, A0A2H4ZYQ0)
  carbamoyl phosphate + L-aspartate = N-carbamoyl-L-aspartate + phosphate + H(+) [RHEA:20013]
Step 3 of 3: dihydroorotase (EC 3.5.2.3). Genes: pyrC (BVU17_13140, A0A2H5A106)
  (S)-dihydroorotate + H2O = N-carbamoyl-L-aspartate + H(+) [RHEA:24296]

Sub-pathway: orotate from (S)-dihydroorotate (quinone route)
Step 1 of 1: dihydroorotate dehydrogenase (quinone) (EC 1.3.5.2). Genes: pyrD (BVU17_01120, A0A2H4ZUM9)
  (S)-dihydroorotate + a quinone = orotate + a quinol [RHEA:30187]

Sub-pathway: UMP from orotate
Step 1 of 2: orotate phosphoribosyltransferase (EC 2.4.2.10). Genes: pyrE (BVU17_14345, A0A2H5A1N1)
  orotidine 5'-phosphate + diphosphate = orotate + 5-phospho-alpha-D-ribose 1-diphosphate [RHEA:10380]
Step 2 of 2: orotidine-5'-phosphate decarboxylase (EC 4.1.1.23). Genes: pyrF (BVU17_10175, A0A2H4ZZF8)
  orotidine 5'-phosphate + H(+) = UMP + CO2 [RHEA:11596]
